Phosphatidylinositol phosphate biosynthesis in Actinomyces radicidentis

Class: Phospholipid metabolism. Proteins placed by automatic annotation (unreviewed entries).

Member. Genes: AXF14_10120 (A0A0X8JGB7)
  1,2-di-(9Z-octadecenoyl)-sn-glycero-3-cytidine-5'-diphosphate + 1D-myo-inositol 3-phosphate = 1,2-di-(9Z-octadecenoyl)-sn-glycero-3-phospho-(1D-myo-inositol-3-phosphate) + CMP + H(+) [RHEA:61216]
  a CDP-1,2-diacyl-sn-glycerol + 1D-myo-inositol 3-phosphate = a 1,2-diacyl-sn-glycero-3-phospho-(1D-myo-inositol-3-phosphate) + CMP + H(+) [RHEA:60504]
